EMBL GEMs Curtobacterium ammoniigenes NBRC 101786: Fatty Acid Degradation
Organism: Curtobacterium ammoniigenes NBRC 101786
3 reactions and 4 genes.
The model file names no subsystems; reactions are grouped by the subsystem or pathway that their identifiers have in BiGG, VMH, KEGG or MetaCyc, so a group may be only a fragment of its pathway.

1. Acyl-CoA dehydrogenase (butanoyl-CoA), EC 1.3.99.2
   Crotonoyl-CoA + H+ + NADH -> Butanoyl-CoA + NAD+  (cytosol)
   Genes: WP_066519055.1 or WP_066519785.1

2. Acyl-CoA dehydrogenase (hexanoyl-CoA), EC 1.3.1.44
   H+ + Trans-Hex-2-enoyl-CoA + NADH -> Hexanoyl-CoA (n-C6:0CoA) + NAD+  (cytosol)
   Genes: WP_066519785.1

3. Fatty acid  CoA ligase  tetradecanoate
   ATP + CoA + Tetradecanoate (n-C14:0) -> AMP + Diphosphate + Tetradecanoyl-CoA (n-C14:0CoA)  (cytosol)
   Genes: WP_066514997.1 or WP_066515350.1

Genes: WP_066519055.1, WP_066519785.1, WP_066514997.1, WP_066515350.1